A KEGG organism pathway
Organism: Acidianus ambivalens (Prokaryotes > Archaea > Thermoproteota > Acidianus)
The steps and any description are KEGG's general ones. This genome's genes are matched to them by orthology.

Reactions
* D-Glucose 1-phosphate => dTDP-glucose. dTTP + D-Glucose 1-phosphate <=> Diphosphate + dTDP-glucose (R02328, EC 2.7.7.24). Catalysed by glucose-1-phosphate thymidylyltransferase: D1866_02245; UDP-N-acetylglucosamine diphosphorylase / glucose-1-phosphate thymidylyltransferase / UDP-N-acetylgalactosamine diphosphorylase / glucosamine-1-phosphate N-acetyltransferase / galactosamine-1-phosphate N-acetyltransferase: D1866_11985.
* dTDP-4-dehydro-beta-L-rhamnose => dTDP-L-rhamnose. dTDP-L-rhamnose + NADP+ <=> dTDP-4-dehydro-beta-L-rhamnose + NADPH + H+ (R02777, EC 1.1.1.133). Catalysed by dTDP-4-dehydrorhamnose reductase: D1866_07540.
* D-Glucose 1-phosphate <=> D-Glucose 6-phosphate (R08639, EC 5.4.2.2). Catalysed by phosphomannomutase / phosphoglucomutase: glmM (D1866_10715).
* D-Glucose 6-phosphate <=> 1D-myo-Inositol 3-phosphate (R07324, EC 5.5.1.4). Catalysed by myo-inositol-1-phosphate synthase: D1866_00835, D1866_01705.
* 1D-myo-Inositol 3-phosphate => myo-Inositol. 1D-myo-Inositol 3-phosphate + H2O <=> myo-Inositol + Orthophosphate (R01187, EC 3.1.3.25). Catalysed by myo-inositol-1(or 4)-monophosphatase: D1866_06035.

The pathway described above: Streptomycin biosynthesis - Acidianus ambivalens
KEGG pathway aamb00521
Class: Metabolism > Biosynthesis of other secondary metabolites
